A KEGG organism pathway
Organism: Canis lupus familiaris (dog) (Eukaryotes > Animals > Mammals > Carnivora)
Genes are placed on KEGG's reference pathway by orthology. The organism may not use every step.

## Interactions and regulation (reference wiring, genes placed by orthology)
ATP inhibits TRPM4 and ABCC8.
Calcium cation activates CAMK2B group (CAMK2B, CAMK2G, CAMK2D, CAMK2A).
GCG activates GLP1R.
GLP1R activates GNAS.
GNAS activates ADCY1 group (ADCY1, ADCY2, ADCY3, ADCY4, ADCY5, ADCY6, ADCY7, ADCY8, ADCY9).
ADCY1 group activates 3',5'-Cyclic AMP.
3',5'-Cyclic AMP activates PRKACA/PRKACB and RAPGEF4.
PRKACA/PRKACB activates CREB1 group (CREB1, ATF2, ATF4, CREB3L1, CREB3L3, CREB3L2, CREB3, CREB3L4, CREB5, ATF6B), CACNA1C group (CACNA1C, CACNA1D, CACNA1F, CACNA1S), PDX1 and ITPR3.
PRKACA/PRKACB inhibits ABCC8.
PDX1 induces expression of INS.
CREB1 group induces expression of INS.
RAPGEF4 activates the complex of RIMS2 + PCLO and RYR2.
RAPGEF4 inhibits ABCC8.
The complex of RIMS2 + PCLO activates RAB3A.
GIP activates GPR119.
GPR119 activates GNAS.
ADCYAP1 activates ADCYAP1R1.
ADCYAP1R1 activates GNAS and GNAQ/GNA11.
GNAQ/GNA11 activates PLCB2 group (PLCB2, PLCB3, PLCB4, PLCB1).
PLCB2 group activates D-myo-Inositol 1,4,5-trisphosphate and Diacylglycerol.
D-myo-Inositol 1,4,5-trisphosphate activates ITPR3.
Diacylglycerol activates PRKCG/PRKCB/PRKCA.
CCK activates CCKAR.
CCKAR activates GNAQ/GNA11.
Acetylcholine activates CHRM3.
CHRM3 activates GNAQ/GNA11.
Fatty acid activates FFAR1.
FFAR1 activates GNAQ/GNA11.

## Genes
FXYD2 (608594): sodium/potassium-transporting ATPase subunit gamma [K01538]
ATP1A1 (403992): sodium/potassium-transporting ATPase subunit alpha-1 [K01539; EC 7.2.2.13]
ATP1A2 (488636): sodium/potassium-transporting ATPase subunit alpha-2 isoform X3 [K01539; EC 7.2.2.13]
ATP1A3 (612463): sodium/potassium-transporting ATPase subunit alpha-3 isoform X1 [K01539; EC 7.2.2.13]
ATP1B1 (403966): sodium/potassium-transporting ATPase subunit beta-1 [K01540]
ATP1B3 (477098): sodium/potassium-transporting ATPase subunit beta-3 [K01540]
ATP1B4 (481036): protein ATP1B4 isoform X2 [K01540]
ATP1B2 (489479): sodium/potassium-transporting ATPase subunit beta-2 isoform X2 [K01540]
PRKCG (484316): protein kinase C, gamma [K02677; EC 2.7.11.13]
PRKCB (489968): protein kinase C beta type isoform X1 [K02677, K19662; EC 2.7.11.13, 2.7.11.13]
PRKCA (490904): protein kinase C alpha type isoform X1 [K02677; EC 2.7.11.13]
CHRM3 (403827): cholinergic receptor, muscarinic 3 [K04131]
CCKAR (488846): cholecystokinin receptor type A [K04194]
FFAR1 (612661): free fatty acid receptor 1 [K04325]
PRKACA (403556): cAMP-dependent protein kinase catalytic subunit alpha [K04345; EC 2.7.11.11]
PRKACB (479975): cAMP-dependent protein kinase catalytic subunit beta isoform X2 [K04345; EC 2.7.11.11]
RAPGEF4 (488402): rap guanine nucleotide exchange factor 4 isoform X8 [K04351]
ATF4 (474503): cyclic AMP-dependent transcription factor ATF-4 [K04374]
ATF2 (478806): cyclic AMP-dependent transcription factor ATF-2 isoform X1 [K04450]
CAMK2B (482687): calcium/calmodulin-dependent protein kinase type II subunit beta isoform X1 [K04515; EC 2.7.11.17]
CAMK2G (489050): calcium/calmodulin-dependent protein kinase type II subunit gamma isoform X1 [K04515; EC 2.7.11.17]
CAMK2D (610764): calcium/calmodulin-dependent protein kinase type II subunit delta isoform X2 [K04515; EC 2.7.11.17]
CAMK2A (612941): calcium/calmodulin-dependent protein kinase type II subunit alpha isoform X1 [K04515; EC 2.7.11.17]
INS (483665): insulin precursor [K04526]
STX1A (100855965): syntaxin-1A isoform X1 [K04560]
GLP1R (481778): glucagon-like peptide 1 receptor isoform X1 [K04581]
ADCYAP1R1 (482386): pituitary adenylate cyclase-activating polypeptide type I receptor isoform X1 [K04587]
GNAS (403943): guanine nucleotide-binding protein G(s) subunit alpha [K04632]
GNAQ (403928): guanine nucleotide-binding protein G(q) subunit alpha [K04634]
GNA11 (403914): guanine nucleotide-binding protein subunit alpha-11 [K04635]
CACNA1C (403516): voltage-dependent L-type calcium channel subunit alpha-1C isoform X17 [K04850]
CACNA1D (484724): voltage-dependent L-type calcium channel subunit alpha-1D isoform X15 [K04851]
CACNA1F (480915): voltage-dependent L-type calcium channel subunit alpha-1F isoform X1 [K04853]
CACNA1S (490244): voltage-dependent L-type calcium channel subunit alpha-1S isoform X2 [K04857]
KCNMA1 (403984): calcium-activated potassium channel subunit alpha-1 [K04936]
KCNMB1 (403983): calcium-activated potassium channel subunit beta-1 [K04937]
KCNMB2 (488179): calcium-activated potassium channel subunit beta-2 isoform X1 [K04938]
KCNMB3 (488085): calcium-activated potassium channel subunit beta-3 isoform X1 [K04939]
KCNN1 (484829): small conductance calcium-activated potassium channel protein 1 isoform X1 [K04942]
KCNN2 (474640): small conductance calcium-activated potassium channel protein 2 isoform X1 [K04943]
KCNN3 (490441): small conductance calcium-activated potassium channel protein 3 isoform X2 [K04944]
KCNN4 (484464): intermediate conductance calcium-activated potassium channel protein 4 isoform X3 [K04945]
ITPR3 (481746): inositol 1,4,5-trisphosphate receptor type 3 isoform X1 [K04960]
RYR2 (403615): ryanodine receptor 2 isoform X1 [K04962]
TRPM4 (484385): transient receptor potential cation channel subfamily M member 4 isoform X3 [K04979]
KCNJ11 (485401): ATP-sensitive inward rectifier potassium channel 11 [K05004]
ABCC8 (485402): ATP-binding cassette sub-family C member 8 isoform X1 [K05032]
CCK (609547): cholecystokinins [K05226]
GIP (100856162): gastric inhibitory polypeptide [K05258]
GCG (403571): pro-glucagon precursor [K05259]
ADCYAP1 (607433): pituitary adenylate cyclase-activating polypeptide [K05262]
KCNU1 (482856): potassium channel subfamily U member 1 isoform X1 [K05274]
PLCB2 (100856190): 1-phosphatidylinositol 4,5-bisphosphate phosphodiesterase beta-2 isoform X1 [K05858; EC 3.1.4.11]
PLCB3 (476034): 1-phosphatidylinositol 4,5-bisphosphate phosphodiesterase beta-3 isoform X2 [K05858; EC 3.1.4.11]
PLCB4 (477160): 1-phosphatidylinositol 4,5-bisphosphate phosphodiesterase beta-4 isoform X1 [K05858; EC 3.1.4.11]
PLCB1 (485773): 1-phosphatidylinositol 4,5-bisphosphate phosphodiesterase beta-1 isoform X1 [K05858; EC 3.1.4.11]
CREB1 (607922): cyclic AMP-responsive element-binding protein 1 isoform X1 [K05870]
SLC2A1 (482437): solute carrier family 2, facilitated glucose transporter member 1 [K07299]
SLC2A2 (488165): solute carrier family 2, facilitated glucose transporter member 2 isoform X2 [K07593]
PDX1 (493994): pancreas/duodenum homeobox protein 1 [K07594]
RAB3A (484826): ras-related protein Rab-3A [K07882]
ADCY1 (607357): LOW QUALITY PROTEIN: adenylate cyclase type 1 isoform X5 [K08041; EC 4.6.1.1]
ADCY2 (478624): adenylate cyclase type 2 isoform X1 [K08042; EC 4.6.1.1]
ADCY3 (482994): adenylate cyclase type 3 [K08043; EC 4.6.1.1]
ADCY4 (480271): adenylate cyclase type 4 isoform X2 [K08044; EC 4.6.1.1]
ADCY5 (403859): adenylate cyclase type 5 [K08045; EC 4.6.1.1]
ADCY6 (477625): adenylate cyclase type 6 [K08046; EC 4.6.1.1]
ADCY7 (487289): adenylate cyclase type 7 isoform X1 [K08047; EC 4.6.1.1]
ADCY8 (482045): adenylate cyclase type 8 isoform X2 [K08048; EC 4.6.1.1]
ADCY9 (490031): adenylate cyclase type 9 isoform X2 [K08049; EC 4.6.1.1]
GPR119 (492134): glucose-dependent insulinotropic receptor [K08424]
CREB5 (475266): cyclic AMP-responsive element-binding protein 5 isoform X5 [K09047]
CREB3L1 (483636): cyclic AMP-responsive element-binding protein 3-like protein 1 [K09048]
CREB3L3 (485046): cyclic AMP-responsive element-binding protein 3-like protein 3 isoform X1 [K09048]
CREB3L2 (491369): cyclic AMP-responsive element-binding protein 3-like protein 2 [K09048]
CREB3 (611934): cyclic AMP-responsive element-binding protein 3 isoform X2 [K09048]
CREB3L4 (612303): cyclic AMP-responsive element-binding protein 3-like protein 4 [K09048]
ATF6B (474855): cyclic AMP-dependent transcription factor ATF-6 beta isoform X1 [K09049]
GCK (606490): hexokinase-4 isoform X1 [K12407; EC 2.7.1.2]
VAMP2 (479491): vesicle-associated membrane protein 2 [K13504]
RIMS2 (475066): regulating synaptic membrane exocytosis protein 2 isoform X11 [K15297]
PCLO (483388): protein piccolo isoform X1 [K16882]
SNAP25 (477158): synaptosomal-associated protein 25 isoform X1 [K18211]
PRKCG (100855828): protein kinase C gamma type [K19663; EC 2.7.11.13]

Name of this pathway: Insulin secretion - Canis lupus familiaris (dog)
KEGG pathway cfa04911
Class: Organismal Systems > Endocrine system

Pancreatic beta cells are specialised endocrine cells that continuously sense the levels of blood sugar and other fuels and, in response, secrete insulin to maintain normal fuel homeostasis. Glucose-induced insulin secretion and its potentiation constitute the principal mechanism of insulin release. Glucose is transported by the glucose transporter (GLUT) into the pancreatic beta-cell. Metabolism of glucose generates ATP, which inhibits ATP-sensitive K+ channels and causes voltage-dependent Ca2+ influx. Elevation of [Ca2+]i triggers exocytotic release of insulin granules. Insulin secretion is further regulated by several hormones and neurotransmitters. Peptide hormones, such as glucagon-like peptide 1 (GLP-1), increase cAMP levels and thereby potentiate insulin secretion via the combined action of PKA and Epac2. Achetylcholine (ACh), a major parasympathetic neurotransmitter, binds to Gq-coupled receptors and activates phospholipase C- (PLC-), and the stimulatory effects involve activation of protein kinase C (PKC), which stimulates exocytosis. In addition, ACh mobilizes intracellular Ca2+ by activation of IP3 receptors.
